Heme O biosynthesis in Brevibacterium mcbrellneri ATCC 49030

Class: Porphyrin-containing compound metabolism. Proteins placed by automatic annotation (unreviewed entries).

Sub-pathway: heme O from protoheme
Step 1 of 1: heme o synthase (EC 2.5.1.141). Genes: cyoE (HMPREF0183_0998, D4YM38)
  heme b + (2E,6E)-farnesyl diphosphate + H2O = Fe(II)-heme o + diphosphate [RHEA:28070]
